# Nucleocytoplasmic transport - Castor canadensis (American beaver)
KEGG pathway ccan03013
Organism: Castor canadensis (American beaver) (Eukaryotes > Animals > Mammals > Rodents)
Genes are placed on KEGG's reference pathway by orthology. The organism may not use every step.
Class: Genetic Information Processing > Translation

The exchange of molecules between the nucleus and cytoplasm is mediated through nuclear pore complexes (NPCs) embedded in the nuclear envelope. The NPC is composed of highly conserved, distinct structural modules: the inner pore ring, the cytoplasmic and nuclear rings as well as the cytoplasmic filaments and the nuclear basket. Nuclear transport receptors (e.g. importins and exportins) mediate translocation of cargos through the NPC. Cargo proteins harbouring a nuclear export signal (NES) bind to exportins and Ran-GTP to form an export complex in the nucleoplasm. Nuclear export of bulk mRNA is provided by the non-karyopherin transport proteins TAP-p15 in a Ran-GTP-independent manner. Several EJC factors are known to function in mRNA export.

## Genes
  Eef1a2 (109692844): elongation factor 1-alpha 2 [K03231]
  Eef1a1 (109701220): elongation factor 1-alpha 1 [K03231]
  Senp2 (109699286): sentrin-specific protease 2 [K03345; EC 3.4.22.68]
  Nmd3 (109701561): 60S ribosomal export protein NMD3 [K07562]
  Ran (109695688): GTP-binding nuclear protein Ran [K07936]
  Tpr (109685140): nucleoprotein TPR [K09291]
  Ube2i (109690147): ubiquitin-conjugating enzyme E2 I [K10577]
  109674475: small ubiquitin-related modifier 2-like [K12160]
  Sumo1 (109683761): small ubiquitin-related modifier 1 [K12160]
  Sumo2 (109687593): small ubiquitin-related modifier 2 [K12160]
  Sumo3 (109694961): small ubiquitin-related modifier 3 [K12160]
  109698368: E3 SUMO-protein ligase RanBP2 [K12172; EC 2.3.2.-]
  Ddx39b (109690379): spliceosome RNA helicase DDX39B [K12812; EC 5.6.2.7]
  Acin1 (109685665): apoptotic chromatin condensation inducer in the nucleus [K12875]
  Rbm8a (109682309): RNA-binding protein 8A [K12876]
  Magoh (109682864): protein mago nashi [K12877]
  Magohb (109684830): protein mago nashi [K12877]
  Thoc1 (109689992): THO complex subunit 1 [K12878]
  Thoc2 (109689541): THO complex subunit 2 [K12879]
  Thoc3 (109691227): THO complex subunit 3 [K12880]
  Alyref (109702811): THO complex subunit 4 [K12881]
  Ncbp1 (109682976): nuclear cap-binding protein subunit 1 [K12882]
  Ncbp2 (109690049): nuclear cap-binding protein subunit 2 [K12883]
  Eif4a3 (109684673): eukaryotic initiation factor 4A-III [K13025; EC 5.6.2.7]
  Pnn (109684845): pinin [K13114]
  Snupn (109694123): snurportin-1 [K13151]
  Srrm1 (109681243): serine/arginine repetitive matrix protein 1 [K13171]
  Thoc5 (109681645): THO complex subunit 5 [K13174]
  Thoc6 (109691708): THO complex subunit 6 [K13175]
  Thoc7 (109692682): THO complex subunit 7 [K13176]
  Sec13 (109688960): protein SEC13 homolog isoform X1 [K14004]
  Nxf1 (109693843): nuclear RNA export factor 1 [K14284]
  Nxt1 (109697970): NTF2-related export protein 1/2 [K14285]
  Nxt2 (109698642): NTF2-related export protein 1/2 [K14285]
  Xpot (109698135): exportin-T isoform X1 [K14288]
  Xpo5 (109682133): exportin-5 [K14289]
  Xpo1 (109687485): exportin-1 [K14290]
  Phax (109699998): phosphorylated adapter RNA export protein [K14291]
  Kpnb1 (109683392): importin subunit beta-1 [K14293]
  Pym1 (109683915): partner of Y14 and mago [K14294]
  Nup50 (109688851): nuclear pore complex protein Nup50 [K14295]
  Nup153 (109687696): nuclear pore complex protein Nup153 [K14296]
  Nup98 (109690035): nuclear pore complex protein Nup98-Nup96 [K14297]
  Rae1 (109700311): mRNA export factor [K14298]
  Seh1l (109688479): nucleoporin SEH1 isoform X1 [K14299]
  Nup133 (109689808): nuclear pore complex protein Nup133 [K14300]
  Nup107 (109682641): nuclear pore complex protein Nup107 [K14301]
  Nup37 (109700663): nuclear pore complex protein Nup37 [K14302]
  Nup160 (109696813): nuclear pore complex protein Nup160 [K14303]
  Nup85 (109687594): nuclear pore complex protein Nup85 [K14304]
  109687598: nuclear pore complex protein Nup85 [K14304]
  Nup43 (109694198): nuclear pore complex protein Nup43 [K14305]
  Nup62 (109683917): nuclear pore complex protein Nup62 [K14306]
  Nup58 (109695559): nucleoporin p58/p45 [K14307]
  Nup54 (109699390): nuclear pore complex protein Nup54 [K14308]
  Nup93 (109700318): nuclear pore complex protein Nup93 [K14309]
  Nup205 (109698590): nuclear pore complex protein Nup205 [K14310]
  Nup188 (109693453): nuclear pore complex protein Nup188 [K14311]
  Nup155 (109681768): nuclear pore complex protein Nup155 [K14312]
  Nup35 (109701032): nuclear pore complex protein Nup53 [K14313]
  Nup210l (109688044): nuclear pore complex protein Nup210 [K14314]
  Nup210 (109694308): nuclear pore complex protein Nup210 [K14314]
  Ndc1 (109679102): nucleoporin NDC1 [K14315]
  Pom121l2 (109674108): LOW QUALITY PROTEIN: POM121-like protein 2 [K14316]
  109677202: nuclear envelope pore membrane protein POM 121C-like [K14316]
  109680598: nuclear envelope pore membrane protein POM 121-like [K14316]
  Pom121c (109685150): nuclear envelope pore membrane protein POM 121C-like [K14316]
  109688544: LOW QUALITY PROTEIN: nuclear envelope pore membrane protein POM 121C-like [K14316]
  Nup214 (109687633): nuclear pore complex protein Nup214 [K14317]
  Nup88 (109689403): nuclear pore complex protein Nup88 [K14318]
  Rangap1 (109689357): Ran GTPase-activating protein 1 [K14319]
  Aaas (109684048): aladin [K14320]
  Nup42 (109695434): nucleoporin-like protein 2 [K14321]
  Casc3 (109694434): protein CASC3 [K14323]
  Sap18 (109689015): histone deacetylase complex subunit SAP18 [K14324]
  Rnps1 (109690151): RNA-binding protein with serine-rich domain 1 [K14325]
  Upf1 (109684931): regulator of nonsense transcripts 1 isoform X1 [K14326; EC 5.6.2.5, 5.6.2.3]
  Upf2 (109694903): regulator of nonsense transcripts 2 [K14327]
  Upf3b (109682049): regulator of nonsense transcripts 3 [K14328]
  Upf3a (109686943): regulator of nonsense transcripts 3 [K14328]
  Kpna6 (109685967): importin subunit alpha-6/7 [K15042]
  Kpna7 (109684427): importin subunit alpha-8-like [K15043]
  Tnpo3 (109683960): transportin-3 [K15436]
  Cse1l (109690528): exportin-2 isoform X1 [K18423]
  Xpo7 (109695175): exportin-7 [K18460]
  109684983: ATP-dependent RNA helicase DDX19B [K18655; EC 5.6.2.7]
  109684984: ATP-dependent RNA helicase DDX19A isoform X1 [K18655; EC 5.6.2.7]
  Gle1 (109686804): nucleoporin GLE1 [K18723]
  Tnpo2 (109681279): transportin-2 [K18727]
  Ipo8 (109695545): importin-8 [K18755]
  Ipo4 (109685862): importin-4 [K20221]
  Ipo5 (109698896): importin-5 [K20222]
  Ipo7 (109696832): importin-7 [K20223]
  Ipo9 (109684763): importin-9 [K20224]
  Tmem33 (109688413): transmembrane protein 33 [K20724]
  Kpna3 (109691111): importin subunit alpha-4 isoform X1 [K23583]
  Kpna4 (109697245): importin subunit alpha-3 [K23583]
  Kpna1 (109689240): importin subunit alpha-5 [K23940]
  Ahctf1 (109675169): protein ELYS [K25129]
  Ipo11 (109676084): importin-11 [K25201]
  Xpo4 (109689012): exportin-4 [K25203]
  Xpo6 (109683551): exportin-6 [K25204]
